Inositol phosphate metabolism - Rhodococcus coprophilus
KEGG pathway rcr00562
Organism: Rhodococcus coprophilus (Prokaryotes > Bacteria > Actinomycetota > Rhodococcus)
Projected from a reference pathway through KEGG orthologs, so not all of it need apply to this organism.
Class: Metabolism > Carbohydrate metabolism

Reactions
1D-myo-Inositol 3-phosphate => myo-Inositol. 1D-myo-Inositol 3-phosphate + H2O <=> myo-Inositol + Orthophosphate (R01187, EC 3.1.3.25). Catalysed by myo-inositol-1(or 4)-monophosphatase: suhB_1 (NCTC10994_00165), suhB_2 (NCTC10994_00797).
Inositol 1-phosphate => myo-Inositol. Inositol 1-phosphate + H2O <=> myo-Inositol + Orthophosphate (R01185, EC 3.1.3.25). Catalysed by myo-inositol-1(or 4)-monophosphatase: suhB_1, suhB_2.
3-Oxopropanoate => Acetyl-CoA. 3-Oxopropanoate + CoA + NAD+ <=> Acetyl-CoA + CO2 + NADH + H+ (R00705, EC 1.2.1.18, 1.2.1.27). Catalysed by malonate-semialdehyde dehydrogenase (acetylating) / methylmalonate-semialdehyde dehydrogenase: mmsA (NCTC10994_01201).
3-Oxopropanoate => Acetyl-CoA. 3-Oxopropanoate + CoA + NADP+ <=> Acetyl-CoA + CO2 + NADPH + H+ (R00706, EC 1.2.1.18). Catalysed by malonate-semialdehyde dehydrogenase (acetylating) / methylmalonate-semialdehyde dehydrogenase: mmsA.
Glycerone phosphate => D-Glyceraldehyde 3-phosphate. D-Glyceraldehyde 3-phosphate <=> Glycerone phosphate (R01015, EC 5.3.1.1). Catalysed by triosephosphate isomerase (TIM): tpi (NCTC10994_00612).
1D-myo-Inositol 3-phosphate => 1-Phosphatidyl-1D-myo-inositol 3-phosphate. 1D-myo-Inositol 3-phosphate + CDP-diacylglycerol <=> 1-Phosphatidyl-1D-myo-inositol 3-phosphate + CMP (R13328, EC 2.7.8.-). Catalysed by phosphatidylinositol phosphate synthase: pgsA_2 (NCTC10994_00752).
myo-Inositol 4-phosphate => myo-Inositol. myo-Inositol 4-phosphate + H2O <=> myo-Inositol + Orthophosphate (R01186, EC 3.1.3.25). Catalysed by myo-inositol-1(or 4)-monophosphatase: suhB_1, suhB_2.
D-Glucose 6-phosphate <=> 1D-myo-Inositol 3-phosphate (R07324, EC 5.5.1.4). Catalysed by myo-inositol-1-phosphate synthase: ino1 (NCTC10994_02687).
